Organism: Calamus simplicifolius
Source: MapMan bin assignment (PLAZA 5.0)

Component SRP19 (1):
CALSI_Maker00028762

Component SRP72 (1):
CALSI_Maker00031312

Component SRP9 (2):
CALSI_Maker00012981 CALSI_Maker00021081

Component SRP14 (3):
CALSI_Maker00030869, CALSI_Maker00015659, CALSI_Maker00005386

Component SRP54 (1):
CALSI_Maker00020121

Component SRP68 (1):
CALSI_Maker00042694

MapMan bin: Protein translocation > endoplasmic reticulum > co-translational insertion system > SRP (signal recognition particle) complex
Identifier: 23.3.1.1
Parent bin: Protein translocation > endoplasmic reticulum > co-translational insertion system
Child terms with annotated genes: Protein translocation > endoplasmic reticulum > co-translational insertion system > SRP (signal recognition particle) complex > component SRP19 (1); Protein translocation > endoplasmic reticulum > co-translational insertion system > SRP (signal recognition particle) complex > component SRP72 (1); Protein translocation > endoplasmic reticulum > co-translational insertion system > SRP (signal recognition particle) complex > component SRP9 (2); Protein translocation > endoplasmic reticulum > co-translational insertion system > SRP (signal recognition particle) complex > component SRP14 (3); Protein translocation > endoplasmic reticulum > co-translational insertion system > SRP (signal recognition particle) complex > component SRP54 (1); Protein translocation > endoplasmic reticulum > co-translational insertion system > SRP (signal recognition particle) complex > component SRP68 (1)
